One subsystem of Amanita_muscaria_koide_bx008_gca_000827485.Amanita_muscaria_Koide_BX008_v1.0 (zoey-rw/soil_microbe_GEMs), a genome-scale metabolic model of Amanita muscaria Koide BX008: 11 reactions and 7 genes.
The model file names no subsystems; reactions are grouped by the subsystem or pathway that their identifiers have in BiGG, VMH, KEGG or MetaCyc, so a group may be only a fragment of its pathway.

1. 5.10-methylenetetrahydrofolate:NAD+ oxidoreductase (1.5.1.15)
   (6R)-5,10-methylenetetrahydrofolate(2-) + NAD(1-) ⇌ (6R)-5,10-methenyltetrahydrofolate + NADH(2-)  (cytosol)
   Genes: KIL70318
   KEGG R01218

2. 5.10-methylenetetrahydrofolate:NADP+ oxidoreductase (1.5.1.5)
   (6R)-5,10-methenyltetrahydrofolate + NADPH(4-) → (6R)-5,10-methylenetetrahydrofolate(2-) + NADP(3-)  (cytosol)
   Genes: KIL69752
   KEGG R01220

3. 5-methyltetrahydrofolate:NAD+ oxidoreductase (1.5.1.20)
   5-methyltetrahydrofolate(2-) + NAD(1-) ⇌ H+ + (6R)-5,10-methylenetetrahydrofolate(2-) + NADH(2-)  (cytosol)
   Genes: KIL69332
   KEGG R07168

4. 5-methyltetrahydrofolate:NADP+ oxidoreductase (1.5.1.20)
   H+ + (6R)-5,10-methylenetetrahydrofolate(2-) + NADPH(4-) → 5-methyltetrahydrofolate(2-) + NADP(3-)  (cytosol)
   Genes: KIL69332
   KEGG R01224

5. 5.6.7.8-tetrahydrofolate:NAD+ oxidoreductase (1.5.1.3)
   NAD(1-) + (6S)-5,6,7,8-tetrahydrofolate ⇌ dihydrofolate(2-) + H+ + NADH(2-)  (cytosol)
   Genes: KIL68188
   KEGG R00936

6. 5.6.7.8-tetrahydrofolate:NADP+ oxidoreductase (1.5.1.3)
   dihydrofolate(2-) + H+ + NADPH(4-) → NADP(3-) + (6S)-5,6,7,8-tetrahydrofolate  (cytosol)
   Genes: KIL68188
   KEGG R00939

7. (2.1.2.2)
   N(1)-(5-phospho-D-ribosyl)glycinamide(1-) + H2O + (6R)-5,10-methenyltetrahydrofolate ⇌ N(2)-formyl-N(1)-(5-phospho-D-ribosyl)glycinamide(2-) + 2 H+ + (6S)-5,6,7,8-tetrahydrofolate  (cytosol)
   Genes: KIL62190
   KEGG R04326

8. Formate:tetrahydrofolate ligase (ADP-forming) (6.3.4.3)
   ATP(4-) + formate + (6S)-5,6,7,8-tetrahydrofolate → 10-formyltetrahydrofolate(2-) + ADP(3-) + phosphate  (cytosol)
   Genes: KIL69752
   KEGG R00943

9. 5.10-Methenyltetrahydrofolate 5-hydrolase (decyclizing) (3.5.4.9)
   10-formyltetrahydrofolate(2-) + H+ ⇌ H2O + (6R)-5,10-methenyltetrahydrofolate  (cytosol)
   Genes: KIL69752
   KEGG R01655

10. S-Aminomethyldihydrolipoylprotein:(6S)-tetrahydrofolate aminomethyltransferase (ammonia-forming) (2.1.2.10)
   H2O + (6R)-5,10-methenyltetrahydrofolate → (6S)-5-formyltetrahydrofolate + H+  (mitochondrion)
   Genes: KIL60840
   KEGG R02300

11. 5-Formyltetrahydrofolate cyclo-ligase (ADP-forming) (6.3.3.2)
   (6S)-5-formyltetrahydrofolate + ATP(4-) → ADP(3-) + (6R)-5,10-methenyltetrahydrofolate + phosphate  (mitochondrion)
   Genes: KIL62733
   KEGG R02301

Genes: KIL70318, KIL69332, KIL68188, KIL69752, KIL60840, KIL62190, KIL62733

Subsystem: One carbon pool by folate